Terpenoid biosynthesis in Monilinia fructigena

Class: Secondary metabolite biosynthesis. Proteins placed by automatic annotation (unreviewed entries).

Other members. Genes: DID88_006810 (A0A395IGZ6)
